# Streptomyces koyangensis SCSIO 5802

Carbohydrate-active enzymes of this genome, by CAZy family (locus or protein name [GenBank protein]).
Taxonomy ID: 188770
Lineage: cellular organisms; Bacteria; Bacillati; Actinomycetota; Actinomycetes; Kitasatosporales; Streptomycetaceae; Streptomyces; Streptomyces aurantiacus group
Glycoside Hydrolases (GH) in 83 proteins; GlycosylTransferases (GT) in 47 proteins; Polysaccharide Lyases (PL) in 1 proteins; Carbohydrate Esterases (CE) in 9 proteins; Auxiliary Activitys (AA) in 4 proteins; Carbohydrate-Binding Modules (CBM) in 34 proteins

GH1
  G9U55_01600 [QRF01015.1]
  G9U55_10605 [QRF02608.1]
  G9U55_19595 [QRF04159.1]
  G9U55_09275 [QRF02365.1]
GH2
  G9U55_26865 [QRF05426.1]
GH2+CBM42
  G9U55_21100 [QRF04422.1]
GH3
  G9U55_29925 [QRF05947.1]
  G9U55_28690 [QRF05748.1]
  G9U55_07295 [QRF02033.1]
  G9U55_21665 [QRF04520.1]
  G9U55_08930 [QRF02305.1]
GH4
  G9U55_07990 [QRF02156.1]
  G9U55_08630 [QRF02255.1]
GH6
  G9U55_22500 [QRF04668.1]
  G9U55_20765 [QRF04364.1]
GH6+CBM3
  G9U55_18505 [QRF03982.1]
GH10+CBM13
  G9U55_01460 [QRF00988.1]
GH13
  G9U55_22630 (TreS) [QRF04687.1]
  G9U55_22635 [QRF04688.1]
  G9U55_24460 [QRF05000.1]
  G9U55_06550 [QRF01904.1]
  G9U55_26035 (TreY) [QRF05281.1]
  G9U55_26020 (TreZ) [QRF05278.1]
GH13+CBM20
  G9U55_06540 [QRF01902.1]
GH15
  G9U55_24905 [QRF05081.1]
  G9U55_04495 [QRF01533.1]
  G9U55_00020 (fragment) [QRF00734.1]
GH16
  G9U55_28335 [QRF05683.1]
GH18
  G9U55_23740 [QRF04879.1]
  G9U55_02585 [QRF01186.1]
  G9U55_09635 [QRF02429.1]
GH19
  G9U55_29675 [QRF05905.1]
  G9U55_25410 [QRF06380.1]
GH20
  G9U55_10340 [QRF02562.1]
  G9U55_20325 [QRF04287.1]
GH23
  G9U55_16280 [QRF03582.1]
GH25
  G9U55_22715 [QRF04700.1]
  G9U55_28450 [QRF05702.1]
  G9U55_21975 [QRF04576.1]
GH31
  G9U55_02420 (fragment) [QRF01156.1]
GH33
  G9U55_00815 [QRF00874.1]
GH39
  G9U55_04240 [QRF01485.1]
GH43
  G9U55_22105 [QRF04599.1]
GH46
  G9U55_05475 [QRF06074.1]
  G9U55_26545 [QRF05370.1]
GH63
  G9U55_07755 [QRF02112.1]
GH64
  G9U55_27825 [QRF05594.1]
GH65
  G9U55_29945 [QRF05951.1]
  G9U55_11135 [QRF02701.1]
GH65+CBM32
  G9U55_20950 [QRF04395.1]
GH77
  G9U55_08595 (MalQ) [QRF02249.1]
GH81
  G9U55_25670 [QRF05215.1]
GH84
  G9U55_19070 [QRF04077.1]
GH84+CBM32
  G9U55_08605 [QRF02251.1]
GH87
  G9U55_25150 [QRF05129.1]
GH114
  G9U55_25415 [QRF05171.1]
GH158+CBM32
  G9U55_29915 [QRF05945.1]
GH171
  G9U55_04090 [QRF01457.1]
GH176
  G9U55_07760 [QRF02113.1]
GH178
  G9U55_06995 [QRF01984.1]
GH183
  G9U55_10325 [QRF02559.1]
GH184
  G9U55_21170 [QRF04436.1]
GH193
  G9U55_00775 [QRF00866.1]
GHnc
  G9U55_07035 [QRF01989.1]
  G9U55_25020 [QRF05103.1]
  G9U55_09510 [QRF02408.1]
  G9U55_21385 [QRF04470.1]
  G9U55_04655 [QRF01559.1]
  G9U55_05350 [QRF01685.1]
GHnc+CBM50
  G9U55_19410 [QRF04128.1]
  G9U55_01445 [QRF00985.1]
  G9U55_04395 [QRF01514.1]
  G9U55_19405 [QRF04127.1]
GT1
  G9U55_08010 [QRF02159.1]
  G9U55_00225 [QRF00768.1]
GT2
  G9U55_20130 [QRF06291.1]
  G9U55_17350 [QRF03773.1]
  G9U55_20115 [QRF04250.1]
  G9U55_22490 [QRF06330.1]
  G9U55_20775 [QRF04366.1]
  G9U55_10310 [QRF02556.1]
  G9U55_10275 [QRF02549.1]
  G9U55_17375 [QRF06243.1]
  G9U55_02560 [QRF01181.1]
  G9U55_04205 [QRF01479.1]
  G9U55_15925 [QRF03517.1]
GT4
  G9U55_28165 [QRF05654.1]
  G9U55_27830 [QRF05595.1]
  G9U55_28170 [QRF05655.1]
  G9U55_17030 (MshA) [QRF03717.1]
  G9U55_20125 [QRF04252.1]
  G9U55_04390 [QRF01513.1]
  G9U55_06020 [QRF01806.1]
  G9U55_21370 [QRF04467.1]
  G9U55_03010 [QRF01267.1]
  G9U55_04515 (fragment) [QRF06065.1]
  G9U55_07005 [QRF06095.1]
GT20
  G9U55_17630 [QRF03823.1]
GT28
  G9U55_29435 [QRF05869.1]
  G9U55_05780 (MurG) [QRF01764.1]
GT35
  G9U55_22645 [QRF04690.1]
GT39
  G9U55_19055 [QRF04074.1]
GT51
  G9U55_13745 [QRF03162.1]
  G9U55_20645 [QRF04341.1]
  G9U55_09460 [QRF02398.1]
  G9U55_15000 [QRF06211.1]
GT81
  G9U55_17635 [QRF03824.1]
GT87
  G9U55_17825 (fragment) [QRF06248.1]
  G9U55_08160 [QRF02185.1]
  G9U55_07040 [QRF06097.1]
GT119
  G9U55_05785 (FtsW) [QRF01765.1]
  G9U55_08300 (RodA) [QRF02208.1]
  G9U55_15255 [QRF03405.1]
  G9U55_22050 [QRF04589.1]
GTnc
  G9U55_15525 [QRF03454.1]
  G9U55_28060 [QRF06418.1]
  G9U55_20120 [QRF04251.1]
  G9U55_19885 [QRF04211.1]
  G9U55_04210 [QRF01480.1]
PL31
  G9U55_05325 [QRF01680.1]
CE1
  G9U55_08610 [QRF06126.1]
CE4
  G9U55_21970 [QRF04575.1]
  G9U55_01365 [QRF00971.1]
  G9U55_29420 [QRF05866.1]
CE4+GT2
  G9U55_20240 [QRF04272.1]
CE7
  G9U55_00820 [QRF00875.1]
CE9
  G9U55_17590 (NagA) [QRF03815.1]
CE14
  G9U55_21080 (MshB) [QRF04418.1]
  G9U55_09870 (McA) [QRF02475.1]
AA10
  G9U55_20795 [QRF04368.1]
  G9U55_17580 [QRF03813.1]
  G9U55_04265 [QRF01490.1]
  G9U55_29670 [QRF05904.1]
CBM2+GH18
  G9U55_22245 [QRF04625.1]
  G9U55_22250 [QRF04626.1]
CBM5+GH19
  G9U55_29515 [QRF05881.1]
CBM6
  G9U55_25125 [QRF05124.1]
  G9U55_27495 [QRF05534.1]
CBM12
  G9U55_09745 [QRF02450.1]
  G9U55_09750 [QRF02451.1]
CBM13
  G9U55_19355 [QRF04118.1]
  G9U55_09430 [QRF02393.1]
CBM13+CBM13+CBM13+GH62
  G9U55_01455 [QRF00987.1]
CBM32+CBM32+CBM32+GH87
  G9U55_08775 [QRF02279.1]
CBM32+GH55
  G9U55_25165 [QRF05131.1]
CBM35
  G9U55_00995 [QRF00907.1]
  G9U55_17565 [QRF03810.1]
CBM48+GH13
  G9U55_06535 (PulA) [QRF01901.1]
  G9U55_22680 (GlgX) [QRF04696.1]
  G9U55_26040 (GlgX) [QRF05282.1]
  G9U55_22620 (GlgB) [QRF04685.1]
CBM50
  G9U55_27300 [QRF05500.1]
  G9U55_26755 [QRF05408.1]
CBMnc
  G9U55_07975 [QRF02153.1]
  G9U55_30015 [QRF05964.1]
  G9U55_26805 [QRF06399.1]